L-serine biosynthesis in Brevibacterium iodinum ATCC 49514

Class: Amino-acid biosynthesis. Proteins placed by automatic annotation (unreviewed entries).

Sub-pathway: L-serine from 3-phospho-D-glycerate
Step 1 of 3: phosphoglycerate dehydrogenase (EC 1.1.1.95); 2-oxoglutarate reductase (EC 1.1.1.399). Genes: BI49514_00817 (A0A2H1ID51)
  (2R)-3-phosphoglycerate + NAD(+) = 3-phosphooxypyruvate + NADH + H(+) [RHEA:12641]
  (R)-2-hydroxyglutarate + NAD(+) = 2-oxoglutarate + NADH + H(+) [RHEA:49612]
Step 2 of 3: phosphoserine transaminase (EC 2.6.1.52). Genes: serC (BI49514_00252, A0A2H1HTH6)
  O-phospho-L-serine + 2-oxoglutarate = 3-phosphooxypyruvate + L-glutamate [RHEA:14329]
  4-(phosphooxy)-L-threonine + 2-oxoglutarate = (R)-3-hydroxy-2-oxo-4-phosphooxybutanoate + L-glutamate [RHEA:16573]
Step 3 of 3: phosphoserine phosphatase (EC 3.1.3.3). Genes: BI49514_00653 (A0A2H1I511)
  O-phospho-L-serine + H2O = L-serine + phosphate [RHEA:21208]
  O-phospho-D-serine + H2O = D-serine + phosphate [RHEA:24873]
